One subsystem of EMBL GEMs Desulfosporosinus acidiphilus SJ4, a genome-scale metabolic model of Desulfosporosinus acidiphilus SJ4: 8 reactions and 10 genes.
The model file names no subsystems; reactions are grouped by the subsystem or pathway that their identifiers have in BiGG, VMH, KEGG or MetaCyc, so a group may be only a fragment of its pathway.

reaction | equation | compartment | EC | gene rule | PMID
Alanine glyoxylate aminotransferase  irreversible | L-Alanine + Glyoxylate <-> Glycine + Pyruvate | cytosol | 2.6.1.44 | WP_014827554.1 | -
Glycine hydroxymethyltransferase, reversible | L-Serine + 5,6,7,8-Tetrahydrofolate <-> Glycine + H2O + 5,10-Methylenetetrahydrofolate | cytosol | 2.1.2.1 | WP_014829452.1 | -
Glycine C-acetyltransferase | Acetyl-CoA + Glycine <-> L-2-Amino-3-oxobutanoate + CoA | cytosol | 2.3.1.37 | WP_014827677.1 | -
Glycerate kinase | ATP + (R)-Glycerate -> D-Glycerate 2-phosphate + ADP + H+ | cytosol | 2.7.1.31 | WP_014828090.1 | -
Phosphoglycerate dehydrogenase | 3-Phospho-D-glycerate + NAD+ -> 3-Phosphohydroxypyruvate + H+ + NADH | cytosol | 1.1.1.95 | WP_014829339.1 | -
Phosphoserine transaminase | 3-Phosphohydroxypyruvate + L-Glutamate -> 2-Oxoglutarate + O-Phospho-L-serine | cytosol | 2.6.1.52 | WP_014829340.1 | -
Phosphoserine phosphatase (L-serine) | H2O + O-Phospho-L-serine -> Phosphate + L-Serine | cytosol | 3.1.3.3 | WP_014828035.1 | -
L-serine deaminase | L-Serine -> Ammonium + Pyruvate | cytosol | 4.3.1.19 | WP_041276634.1 or (WP_014828538.1 and WP_014828539.1) | -

Genes: WP_014827554.1, WP_014829452.1, WP_014827677.1, WP_014828090.1, WP_014829339.1, WP_014829340.1, WP_014828035.1, WP_041276634.1, WP_014828538.1, WP_014828539.1

Subsystem: Glycine and Serine Metabolism